Nucleotides and nucleic acids in Leptospira licerasiae serovar Varillal str VAR 010
Subsystem of EMBL GEMs Leptospira licerasiae serovar Varillal str VAR 010, a genome-scale metabolic model of Leptospira licerasiae serovar Varillal str VAR 010. It holds 4 reactions and 4 genes.
The model file names no subsystems; reactions are grouped by the subsystem or pathway that their identifiers have in BiGG, VMH, KEGG or MetaCyc, so a group may be only a fragment of its pathway.

1. Deoxycytidine kinase, EC 2.7.1.145, 2.7.1.213, 2.7.1.74
   ATP + Deoxycytidine -> ADP + DCMP + H+  (cytosol)

2. NAD kinase  dTTP, EC 2.7.1.23
   DTTP + NAD+ -> DTDP + H+ + NADP+  (cytosol)

3. Phosphoribosylformylglycinamidine synthase, EC 6.3.5.3
   ATP + N2-Formyl-N1-(5-phospho-D-ribosyl)glycinamide + L-Glutamine + H2O -> ADP + 2-(Formamido)-N1-(5-phospho-D-ribosyl)acetamidine + L-Glutamate + 2 H+ + Phosphate  (cytosol)
   Genes: WP_008593368.1 and WP_008593370.1 and WP_008595166.1

4. Phosphoribosylaminoimidazole synthetase, EC 6.3.3.1
   ATP + 2-(Formamido)-N1-(5-phospho-D-ribosyl)acetamidine -> ADP + 5-amino-1-(5-phospho-D-ribosyl)imidazole + H+ + Phosphate  (cytosol)
   Genes: WP_008595838.1

Genes: WP_008595838.1, WP_008593368.1, WP_008593370.1, WP_008595166.1